One carbon pool by folate - Agrobacterium larrymoorei
KEGG pathway alf00670
Organism: Agrobacterium larrymoorei (Prokaryotes > Bacteria > Alphaproteobacteria > Agrobacterium)
Projected from a reference pathway through KEGG orthologs, so not all of it need apply to this organism.
Class: Metabolism > Metabolism of cofactors and vitamins

[C1-unit interconversion, prokaryotes (module M00140, partly present)]
1. Tetrahydrofolate <=> 5,10-Methylenetetrahydrofolate. 5,10-Methylenetetrahydrofolate + Glycine + H2O <=> Tetrahydrofolate + L-Serine (R00945, EC 2.1.2.1). Catalysed by glycine hydroxymethyltransferase: CFBP5473_20680.
2. 5,10-Methylenetetrahydrofolate <=> 5,10-Methenyltetrahydrofolate. 5,10-Methylenetetrahydrofolate + NADP+ <=> 5,10-Methenyltetrahydrofolate + NADPH (R01220, EC 1.5.1.5). Catalysed by methylenetetrahydrofolate dehydrogenase (NADP+) / methenyltetrahydrofolate cyclohydrolase: folD (CFBP5473_12705).
3. 5,10-Methenyltetrahydrofolate <=> 10-Formyltetrahydrofolate. 5,10-Methenyltetrahydrofolate + H2O <=> 10-Formyltetrahydrofolate + H+ (R01655, EC 3.5.4.9). Catalysed by methylenetetrahydrofolate dehydrogenase (NADP+) / methenyltetrahydrofolate cyclohydrolase: folD.
4. 10-Formyltetrahydrofolate <=> Tetrahydrofolate. Reaction R00943. No gene is listed for this step.

[Further reactions]
- 5-Methyltetrahydrofolate <=> Tetrahydrofolate. 5-Methyltetrahydrofolate + L-Homocysteine <=> Tetrahydrofolate + L-Methionine (R00946, EC 2.1.1.13). Catalysed by 5-methyltetrahydrofolate--homocysteine methyltransferase: metH (CFBP5473_05205).
- Tetrahydrofolate <=> 5,10-Methylenetetrahydrofolate. [Protein]-S8-aminomethyldihydrolipoyllysine + Tetrahydrofolate <=> Dihydrolipoylprotein + 5,10-Methylenetetrahydrofolate + Ammonia (R04125, EC 2.1.2.10). Catalysed by glycine cleavage system T protein (aminomethyltransferase): gcvT (CFBP5473_07960).
- 5,10-Methylenetetrahydrofolate <=> Dihydrofolate. dUMP + 5,10-Methylenetetrahydrofolate <=> Dihydrofolate + dTMP (R02101, EC 2.1.1.45). Catalysed by thymidylate synthase: CFBP5473_05800.
- Dihydrofolate <=> Tetrahydrofolate. Tetrahydrofolate + NAD+ <=> Dihydrofolate + NADH + H+ (R00936, EC 1.5.1.3). Catalysed by dihydrofolate reductase: CFBP5473_05805.
- Dihydrofolate <=> Tetrahydrofolate. Tetrahydrofolate + NADP+ <=> Dihydrofolate + NADPH + H+ (R00939, EC 1.5.1.3). Catalysed by dihydrofolate reductase: CFBP5473_05805.
- 5,10-Methylenetetrahydrofolate => 5-Methyltetrahydrofolate. 5-Methyltetrahydrofolate + NAD+ <=> 5,10-Methylenetetrahydrofolate + NADH + H+ (R07168, EC 1.5.1.54). Catalysed by methylenetetrahydrofolate reductase (NADH): metF (CFBP5473_05395), CFBP5473_16000.
- 5,10-Methenyltetrahydrofolate => Folinic acid. Folinic acid <=> 5,10-Methenyltetrahydrofolate + H2O (R02300, EC 2.1.2.10). Catalysed by glycine cleavage system T protein (aminomethyltransferase): gcvT.
- Folinic acid => 5,10-Methenyltetrahydrofolate. ATP + Folinic acid + H+ <=> ADP + Orthophosphate + 5,10-Methenyltetrahydrofolate (R02301, EC 6.3.3.2). Catalysed by 5-formyltetrahydrofolate cyclo-ligase: CFBP5473_03460.
- 5,10-Methenyltetrahydrofolate => Tetrahydrofolate. 5'-Phosphoribosylglycinamide + 5,10-Methenyltetrahydrofolate + H2O <=> 5'-Phosphoribosyl-N-formylglycinamide + Tetrahydrofolate (R04326, EC 2.1.2.2). Catalysed by phosphoribosylglycinamide formyltransferase 1: CFBP5473_20565.
- 10-Formyltetrahydrofolate => Tetrahydrofolate. 10-Formyltetrahydrofolate + H2O <=> Formate + Tetrahydrofolate (R00944, EC 3.5.1.10). Catalysed by formyltetrahydrofolate deformylase: purU (CFBP5473_03705).
- 10-Formyltetrahydrofolate => Tetrahydrofolate. L-Methionyl-tRNA + 10-Formyltetrahydrofolate <=> Tetrahydrofolate + N-Formylmethionyl-tRNA (R03940, EC 2.1.2.9). Catalysed by methionyl-tRNA formyltransferase: CFBP5473_14105.
- 10-Formyltetrahydrofolate <=> Tetrahydrofolate. 10-Formyltetrahydrofolate + 5'-Phosphoribosylglycinamide <=> Tetrahydrofolate + 5'-Phosphoribosyl-N-formylglycinamide (R04325, EC 2.1.2.2). Catalysed by phosphoribosylglycinamide formyltransferase 1: CFBP5473_20565.
- 10-Formyltetrahydrofolate <=> Tetrahydrofolate. 10-Formyltetrahydrofolate + 1-(5'-Phosphoribosyl)-5-amino-4-imidazolecarboxamide <=> Tetrahydrofolate + 1-(5'-Phosphoribosyl)-5-formamido-4-imidazolecarboxamide (R04560, EC 2.1.2.3). Catalysed by phosphoribosylaminoimidazolecarboxamide formyltransferase / IMP cyclohydrolase: purH (CFBP5473_01290).
- Folate => Tetrahydrofolate. Tetrahydrofolate + 2 NAD+ <=> Folate + 2 NADH + 2 H+ (R00937, EC 1.5.1.3). Catalysed by dihydrofolate reductase: CFBP5473_05805.
- Folate => Tetrahydrofolate. Tetrahydrofolate + 2 NADP+ <=> Folate + 2 NADPH + 2 H+ (R00940, EC 1.5.1.3). Catalysed by dihydrofolate reductase: CFBP5473_05805.
- Folate <=> Dihydrofolate. Dihydrofolate + NAD+ <=> Folate + NADH + H+ (R02235, EC 1.5.1.3). Catalysed by dihydrofolate reductase: CFBP5473_05805.
- Folate <=> Dihydrofolate. Dihydrofolate + NADP+ <=> Folate + NADPH + H+ (R02236, EC 1.5.1.3). Catalysed by dihydrofolate reductase: CFBP5473_05805.

[Modules complete in this genome]
- Tetrahydrofolate biosynthesis, GTP => THF (M00126)
- Betaine biosynthesis, choline => betaine (M00555)
- Glycine cleavage system (M00621)
